Organism: Volvox carteri
Source: VcarteriCyc enzyme list, placed on PMN pathways by enzyme name (computationally predicted pathway/genome database)

Reaction steps:
1. coenzyme A + acetate + ATP <=> acetyl-CoA + diphosphate + AMP (EC 6.2.1.1)
   enzyme: acetyl-CoA synthetase (AMP-forming), encoded by Vocar.0005s0104, Vocar.0001s1476, Vocar.0001s0439, Vocar.0001s0493

Genes (4): Vocar.0005s0104, Vocar.0001s1476, Vocar.0001s0439, Vocar.0001s0493

Pathway name: acetate conversion to acetyl-CoA

Identifier: PWY0-1313
Synonyms: acetic acid conversion to acetyl-CoA
Pathway class: Carboxylic Acid Degradation
Evidence in the reference record: experimental

Summary (from the reference record of this pathway):
This pathway is widely spread, and is found in archaea, bacteria and eukarya.

When halophilic archaebacteria grow on glucose they form acetate which is excreted into the medium. This conversion is catalyzed by the enzyme acetate-CoA ligase (ADP-forming) (see acetate formation from acetyl-CoA II). In stationary phase the cells consume the excreted acetate, in a pathway that involves its conversion back to acetyl-CoA. This reverse reaction is not catalyzed by acetate-CoA ligase (ADP-forming), but by acetyl-CoA synthetase (AMP-forming) [PMID 11409546].

In yeasts, respiratory dissimilation of pyruvate is initiated by its conversion into acetyl-CoA, which occurs either a direct reaction catalyzed by the mitochondrial pyruvate dehydrogenase complex, or via an indirect route, involving pyruvate decarboxylase, acetaldehyde dehydrogenase and acetyl-coenzyme A synthetase [PMID 13522696, 8012582].

Acetate plays multiple roles in the metabolism of Escherichia coli K-12. In the absence of other substrates acetate can serve as a total source of carbon and energy. The acs pathway (named after the acs gene, which encodes acetyl-CoA synthetase (AMP-forming) in this organism) is an inducible pathway that plays a major role in the aerobic utilization of acetate. Mutant strains blocked in the acs pathway grow poorly on acetate. Mutants blocked in both pathways are unable to grow on acetate. Because it is a high-affinity system, the acs pathway is the major scavenger of acetate when extracellular concentrations of it are low. It also enables Escherichia coli to utilize propanoate. Reviewed in Clark, D.P. and John E. Cronan. EcoSal module 3.4.4 [ECOSAL].
